L-tryptophan degradation via kynurenine pathway in Ruegeria arenilitoris

Class: Amino-acid degradation. Proteins placed by automatic annotation (unreviewed entries).

Sub-pathway: L-kynurenine from L-tryptophan
Step 1 of 2: tryptophan 2,3-dioxygenase (EC 1.13.11.11). Genes: kynA (RUA8715_02131, A0A238KGH0)
  L-tryptophan + O2 = N-formyl-L-kynurenine [RHEA:24536]
